DNA replication in Latimeria chalumnae

Class: Genetic information processing. Proteins placed by automatic annotation (unreviewed entries).

Member: ribonucleoside-diphosphate reductase (EC 1.17.4.1). Genes: RRM1 (H3AI30)
  a 2'-deoxyribonucleoside 5'-diphosphate + [thioredoxin]-disulfide + H2O = a ribonucleoside 5'-diphosphate + [thioredoxin]-dithiol [RHEA:23252]
